# Pentose phosphate pathway - Rossellomorea aquimaris
KEGG pathway raz00030
Organism: Rossellomorea aquimaris (Prokaryotes > Bacteria > Bacilli > Rossellomorea)
Derived from the reference map by orthology, which does not show that the pathway is active here.
Class: Metabolism > Carbohydrate metabolism

The pentose phosphate pathway is a process of glucose turnover that produces NADPH as reducing equivalents and pentoses as essential parts of nucleotides. There are two different phases in the pathway. One is irreversible oxidative phase in which glucose-6P is converted to ribulose-5P by oxidative decarboxylation, and NADPH is generated. The other is reversible non-oxidative phase in which phosphorylated sugars are interconverted to generate xylulose-5P, ribulose-5P, and ribose-5P. Phosphoribosyl pyrophosphate (PRPP) formed from ribose-5P is an activated compound used in the biosynthesis of histidine and purine/pyrimidine nucleotides. This pathway map also shows the Entner-Doudoroff pathway where 6-P-gluconate is dehydrated and then cleaved into pyruvate and glyceraldehyde-3P.

Pentose phosphate pathway, non-oxidative phase, fructose-6P => ribose-5P (module M00007, complete in this genome):
Step 1: D-Fructose 6-phosphate + D-Glyceraldehyde 3-phosphate <=> D-Erythrose 4-phosphate + D-Xylulose 5-phosphate (R01067, EC 2.2.1.1). Catalysed by transketolase: tkt (U9J35_10570).
Step 2: D-Erythrose 4-phosphate + D-Fructose 6-phosphate <=> Sedoheptulose 7-phosphate + D-Glyceraldehyde 3-phosphate. Sedoheptulose 7-phosphate + D-Glyceraldehyde 3-phosphate <=> D-Erythrose 4-phosphate + D-Fructose 6-phosphate (R08575, EC 2.2.1.2). Catalysed by transaldolase: fsa (U9J35_21760).
Step 3: Sedoheptulose 7-phosphate + D-Glyceraldehyde 3-phosphate <=> D-Ribose 5-phosphate + D-Xylulose 5-phosphate (R01641, EC 2.2.1.1). Catalysed by transketolase: tkt.
Step 4: D-Xylulose 5-phosphate <=> D-Ribulose 5-phosphate. D-Ribulose 5-phosphate <=> D-Xylulose 5-phosphate (R01529, EC 5.1.3.1). Catalysed by ribulose-phosphate 3-epimerase: rpe (U9J35_09655).
Step 5: D-Ribulose 5-phosphate <=> D-Ribose 5-phosphate. D-Ribose 5-phosphate <=> D-Ribulose 5-phosphate (R01056, EC 5.3.1.6). Catalysed by ribose 5-phosphate isomerase B: rpiB (U9J35_21685).

Formaldehyde assimilation, ribulose monophosphate pathway (module M00345, complete in this genome):
Step 1: D-Ribulose 5-phosphate + Formaldehyde <=> D-arabino-Hex-3-ulose 6-phosphate (R05338, EC 4.1.2.43). Catalysed by 3-hexulose-6-phosphate synthase: hxlA (U9J35_17245).
Step 2: D-arabino-Hex-3-ulose 6-phosphate <=> D-Fructose 6-phosphate (R05339, EC 5.3.1.27). Catalysed by 6-phospho-3-hexuloisomerase: hxlB (U9J35_17250).
Step 3: D-Fructose 6-phosphate => D-Fructose 1,6-bisphosphate. ATP + D-Fructose 6-phosphate <=> ADP + D-Fructose 1,6-bisphosphate (R00756, EC 2.7.1.11). Catalysed by 6-phosphofructokinase 1: pfkA (U9J35_16715).
Step 4: D-Fructose 1,6-bisphosphate <=> D-Glyceraldehyde 3-phosphate. D-Fructose 1,6-bisphosphate <=> Glycerone phosphate + D-Glyceraldehyde 3-phosphate (R01068, EC 4.1.2.13). Catalysed by fructose-bisphosphate aldolase, class II: fdaB (U9J35_21765).

Pentose phosphate pathway (Pentose phosphate cycle) (module M00004, partly present):
Step 1: beta-D-Glucose 6-phosphate => D-Glucono-1,5-lactone 6-phosphate. beta-D-Glucose 6-phosphate + NADP+ <=> D-Glucono-1,5-lactone 6-phosphate + NADPH + H+ (R02736, EC 1.1.1.363, 1.1.1.49). Catalysed by glucose-6-phosphate 1-dehydrogenase: zwf (U9J35_14745). Alternatively: beta-D-Glucose 6-phosphate + NAD+ <=> D-Glucono-1,5-lactone 6-phosphate + NADH + H+ (R10907, EC 1.1.1.363). Catalysed by glucose-6-phosphate 1-dehydrogenase: zwf.
Step 2: D-Glucono-1,5-lactone 6-phosphate => 6-Phospho-D-gluconate. Reaction R02035. No gene is listed for this step.
Step 3: 6-Phospho-D-gluconate => D-Ribulose 5-phosphate. 6-Phospho-D-gluconate + NADP+ <=> D-Ribulose 5-phosphate + CO2 + NADPH + H+ (R01528, EC 1.1.1.44). Catalysed by 6-phosphogluconate dehydrogenase: gndA (U9J35_08465), gndA (U9J35_14775). Alternatively: 6-Phospho-D-gluconate + NAD+ <=> D-Ribulose 5-phosphate + CO2 + NADH + H+ (R10221, EC 1.1.1.343). Catalysed by 6-phosphogluconate dehydrogenase: gndA.
Step 4: D-Ribulose 5-phosphate <=> D-Xylulose 5-phosphate. Reaction R01529 (rpe), as in step 4 of module M00007.
Step 5: From the product of step 3: D-Ribulose 5-phosphate <=> D-Ribose 5-phosphate. Reaction R01056 (rpiB), as in step 5 of module M00007.
Step 6: D-Ribose 5-phosphate + D-Xylulose 5-phosphate <=> Sedoheptulose 7-phosphate + D-Glyceraldehyde 3-phosphate. Reaction R01641 (tkt), as in step 3 of module M00007.
Step 7: Sedoheptulose 7-phosphate + D-Glyceraldehyde 3-phosphate <=> D-Erythrose 4-phosphate + D-Fructose 6-phosphate. Reaction R08575 (fsa), as in step 2 of module M00007.
Step 8: D-Erythrose 4-phosphate + D-Xylulose 5-phosphate <=> D-Fructose 6-phosphate + D-Glyceraldehyde 3-phosphate. Reaction R01067 (tkt), as in step 1 of module M00007.
Step 9: D-Fructose 6-phosphate <=> alpha-D-Glucose 6-phosphate. alpha-D-Glucose 6-phosphate <=> D-Fructose 6-phosphate (R13199, EC 5.3.1.9). Catalysed by glucose-6-phosphate isomerase: U9J35_18635.
Step 10: alpha-D-Glucose 6-phosphate <=> beta-D-Glucose 6-phosphate (R02739, EC 5.3.1.9). Catalysed by glucose-6-phosphate isomerase: U9J35_18635.

Further reactions:
  D-Ribose 5-phosphate <=> 5-Phospho-alpha-D-ribose 1-diphosphate. ATP + D-Ribose 5-phosphate <=> AMP + 5-Phospho-alpha-D-ribose 1-diphosphate (R01049, EC 2.7.6.1). Catalysed by ribose-phosphate pyrophosphokinase: U9J35_00330.
  D-Fructose 1,6-bisphosphate => D-Fructose 6-phosphate. D-Fructose 1,6-bisphosphate + H2O <=> D-Fructose 6-phosphate + Orthophosphate (R00762, EC 3.1.3.11). Catalysed by fructose-1,6-bisphosphatase II: glpX (U9J35_21750).
  alpha-D-Glucose 6-phosphate <=> beta-D-Fructose 6-phosphate (R02740, EC 5.3.1.9). Catalysed by glucose-6-phosphate isomerase: U9J35_18635.
  D-Gluconic acid => 6-Phospho-D-gluconate. ATP + D-Gluconic acid <=> ADP + 6-Phospho-D-gluconate (R01737, EC 2.7.1.12). Catalysed by gluconokinase: gntK (U9J35_02535).
  D-Ribose <=> D-Ribose 5-phosphate. ATP + D-Ribose <=> ADP + D-Ribose 5-phosphate (R01051, EC 2.7.1.15). Catalysed by ribokinase: rbsK (U9J35_17350).
  alpha-D-Ribose 1-phosphate <=> D-Ribose 5-phosphate (R01057, EC 5.4.2.2, 5.4.2.7). Catalysed by phosphoglucomutase: U9J35_07200; phosphopentomutase: deoB (U9J35_14580).
  beta-D-Glucose <=> D-Glucono-1,5-lactone. beta-D-Glucose + NAD+ <=> D-Glucono-1,5-lactone + NADH + H+ (R01520, EC 1.1.1.47). Catalysed by glucose 1-dehydrogenase: U9J35_14690.
  beta-D-Glucose <=> D-Glucono-1,5-lactone. beta-D-Glucose + NADP+ <=> D-Glucono-1,5-lactone + NADPH + H+ (R01521, EC 1.1.1.47). Catalysed by glucose 1-dehydrogenase: U9J35_14690.
  2-Deoxy-D-ribose 1-phosphate <=> 2-Deoxy-D-ribose 5-phosphate (R02749, EC 5.4.2.7). Catalysed by phosphopentomutase: deoB.
  2-Deoxy-D-ribose 5-phosphate <=> D-Glyceraldehyde 3-phosphate. 2-Deoxy-D-ribose 5-phosphate <=> D-Glyceraldehyde 3-phosphate + Acetaldehyde (R01066, EC 4.1.2.4). Catalysed by deoxyribose-phosphate aldolase: deoC (U9J35_15550).
  Deoxyribose <=> 2-Deoxy-D-ribose 5-phosphate. 2-Deoxy-D-ribose 5-phosphate + ADP <=> Deoxyribose + ATP (R02750, EC 2.7.1.15). Catalysed by ribokinase: rbsK.

Modules complete in this genome:
  Formaldehyde assimilation, ribulose monophosphate pathway (M00345)
  PRPP biosynthesis, ribose-5P => PRPP (M00005)
  Pentose phosphate pathway, non-oxidative phase, fructose-6P => ribose-5P (M00007)
